Porphyrin and chlorophyll metabolism in Glycine max
Subsystem of Path2Models BMID000000141055, a genome-scale metabolic model of Glycine max. It holds 43 reactions and 61 genes.
The model assigns no subsystems; reactions are grouped by the KEGG pathway of their KEGG reaction, so a group may be only a fragment of its pathway. Arrows are two-way because the pipeline did not curate directions.

1. chlorophyll chlorophyllidohydrolase (MNXR37702_i), EC 3.1.1.14
   H2O + chlorophyll a <=> H(+) + phytol + chlorophyllide a  (intracellular)
   Genes: LOC100790901 or LOC100807959 or LOC100820123 or LOC100779167 or LOC100787459
   KEGG R05618

2. chlorophyll chlorophyllidohydrolase (MNXR61028_i), EC 3.1.1.14
   H(+) + phytol + chlorophyllide b <=> chlorophyll b + H2O  (intracellular)
   Genes: LOC100790901 or LOC100807959 or LOC100820123 or LOC100779167 or LOC100787459
   KEGG R09068

3. chlorophyllide-b:phytyl-diphosphate phytyltransferase (MNXR61027_i), EC 2.5.1.-, 2.5.1.62
   H(+) + chlorophyll b + diphosphate(3-) <=> H(+) + Phytyl diphosphate + chlorophyllide b  (intracellular)
   Genes: LOC100779167 or LOC100787459 or LOC100790901 or LOC100807959 or LOC100820123
   KEGG R09067

4. chlorophyllide-a:phytyl-diphosphate phytyltransferase (MNXR56266_i), EC 2.5.1.62, 3.1.1.14
   H(+) + diphosphate(3-) + chlorophyll a <=> H(+) + chlorophyllide a + Phytyl diphosphate  (intracellular)
   Genes: LOC100779167 or LOC100787459 or LOC100790901 or LOC100807959 or LOC100820123
   KEGG R06284

5. Chlorophyllide-a:NADP+ 7,8-oxidoreductase (MNXR38018_i), EC 1.3.1.33
   H(+) + NADPH + monovinyl protochlorophyllide a <=> NADP(+) + chlorophyllide a  (intracellular)
   Genes: LOC100785637 or LOC100804565
   KEGG R03845

6. chlorophyllide-a,NADPH:oxygen 7(1)-oxidoreductase (hydroxylating) (MNXR60693_i), EC 1.14.13.122
   H2O + NADP(+) + 71-hydroxychlorophyllide a <=> H(+) + dioxygen + NADPH + chlorophyllide a  (intracellular)
   Genes: LOC100805998 or LOC100806298
   KEGG R08203

7. ATP-dependent ferredoxin:protochlorophyllide-a 7,8-oxidoreductase (MNXR60060_i), EC 1.3.7.7
   reduced ferredoxin + 2 ATP + chlorophyllide a <=> oxidized ferredoxin + 2 ADP + 2 phosphate + monovinyl protochlorophyllide a  (intracellular)
   Genes: LOC100785637 or LOC100804565
   KEGG R06282

8. (3Z)-phytochromobilin:ferredoxin oxidoreductase (MNXR59512_i), EC 1.3.7.4
   reduced ferredoxin + biliverdin(2-) <=> oxidized ferredoxin + (3Z)-phytochromobilin  (intracellular)
   Genes: LOC100791053
   KEGG R03678

9. magnesium-protoporphyrin-IX 13-monomethyl ester,NADPH:oxygen oxidoreductase (hydroxylating) (MNXR37661_i), EC 1.14.13.81
   2 H2O + NADP(+) + divinyl protochlorophyllide a <=> H(+) + dioxygen + NADPH + 131-oxo-magnesium-protoporphyrin IX 13-monomethyl ester  (intracellular)
   Genes: LOC100805393
   KEGG R06267

10. magnesium-protoporphyrin-IX 13-monomethyl ester,NADPH:oxygen oxidoreductase (hydroxylating) (MNXR37660_i), EC 1.14.13.81
   2 H2O + NADP(+) + 131-oxo-magnesium-protoporphyrin IX 13-monomethyl ester <=> H(+) + dioxygen + NADPH + 131-hydroxy-magnesium-protoporphyrin IX 13-monomethyl ester  (intracellular)
   Genes: LOC100805393
   KEGG R06266

11. magnesium-protoporphyrin-IX 13-monomethyl ester,NADPH:oxygen oxidoreductase (hydroxylating) (MNXR51738_i), EC 1.14.13.81
   H2O + NADP(+) + 131-hydroxy-magnesium-protoporphyrin IX 13-monomethyl ester <=> H(+) + dioxygen + NADPH + magnesium-protoporphyrin IX 13-monomethyl ester  (intracellular)
   Genes: LOC100805393
   KEGG R06265

12. S-adenosyl-L-methionine:magnesium-protoporphyrin-IX O-methyltransferase (MNXR51131_i), EC 2.1.1.11
   S-adenosyl-L-homocysteine + magnesium-protoporphyrin IX 13-monomethyl ester <=> S-adenosyl-L-methionine + Mg-protoporphyrin  (intracellular)
   Genes: LOC100817017 or LOC100819913
   KEGG R04237

13. coproporphyrinogen-III:S-adenosyl-L-methionine oxidoreductase(decarboxylating) (MNXR1273_i), EC 1.3.99.22
   2 CO(2) + 2 5'-deoxyadenosine + protoporphyrinogen(2-) + 2 L-methionine zwitterion <=> 2 S-adenosyl-L-methionine + coproporphyrinogen III(4-)  (intracellular)
   Genes: LOC100779022 or CPX
   KEGG R06895

14. Coproporphyrinogen:oxygen oxidoreductase(decarboxylating) (MNXR1272_i), EC 1.3.3.3
   2 H(+) + dioxygen + coproporphyrinogen III(4-) <=> 2 CO(2) + 2 H2O + protoporphyrinogen(2-)  (intracellular)
   Genes: CPX or LOC100779022
   KEGG R03220

15. Uroporphyrinogen-III carboxy-lyase (MNXR5288_i), EC 4.1.1.37
   4 H(+) + uroporphyrinogen III(8-) <=> 4 CO(2) + coproporphyrinogen III(4-)  (intracellular)
   Genes: LOC100800753 or LOC100807032 or LOC100817154
   KEGG R03197

16. Uroporphyrinogen I carboxy-lyase (MNXR5289_i), EC 4.1.1.37
   4 H(+) + uroporphyrinogen I <=> 4 CO(2) + coproporphyrinogen I  (intracellular)
   Genes: LOC100800753 or LOC100807032 or LOC100817154
   KEGG R04972

17. protoporphyrinogen-IX:oxygen oxidoreductase (MNXR56673_i), EC 1.3.3.4
   3 hydrogen peroxide + Protoporphyrin <=> protoporphyrinogen(2-) + 3 dioxygen  (intracellular)
   Genes: LOC100810190 or HEMG
   KEGG R03222

18. Fe(II):oxygen oxidoreductase (MNXR2250_i), EC 1.16.3.1
   4 H(+) + 4 Fe(2+) + dioxygen <=> 4 Fe(3+) + 2 H2O  (intracellular)
   Genes: LOC100810000 or SFERH-3 or H-1
   KEGG R00078

19. Hemoglobin:oxygen oxidoreductase (alpha-methylene-oxydizing, hydroxylating) (MNXR59514_i), EC 1.14.99.3
   Fe(3+) + 3 H2O + carbon monoxide(1+) + biliverdin(2-) + FAD + globin <=> FADH2 + 3 dioxygen + hemoglobin  (intracellular)
   Genes: HO1
   KEGG R03683

20. pheophorbide-a,NADPH:oxygen oxidoreductase (biladiene-forming) (MNXR61001_i), EC 1.14.12.20
   H(+) + dioxygen + NADPH + Pheophorbide a <=> NADP(+) + Red chlorophyll catabolite  (intracellular)
   Genes: LOC100812162 or LOC778121
   KEGG R08921

21. primary fluorescent chlorophyll catabolite:NADP+ oxidoreductase (MNXR61012_i), EC 1.3.1.80
   H(+) + NADPH + Red chlorophyll catabolite <=> 2 H(+) + primary fluorescent chlorophyll catabolite + NADP(+)  (intracellular)
   Genes: LOC100777640
   KEGG R09032

22. chlorophyllide-a:NADP+ 7,8-oxidoreductase (MNXR60061_i), EC 1.3.1.33
   H(+) + NADPH + divinyl protochlorophyllide a <=> Divinyl chlorophyllide a + NADP(+)  (intracellular)
   Genes: LOC100785637 or LOC100804565
   KEGG R06286

23. L-glutamate-semialdehyde: NADP+ oxidoreductase(L-glutamyl-tRNA(Glu)-forming) (MNXR48203_i), EC 1.2.1.70
   H(+) + NADPH + L-glutamyl-tRNA(Glu) <=> (S)-4-amino-5-oxopentanoic acid zwitterion + NADP(+) + tRNA(Glu)  (intracellular)
   Genes: LOC100776057 or LOC100782247 or LOC100810957 or LOC100815985 or LOC100819951
   KEGG R04109

24. (S)-4-Amino-5-oxopentanoate 4,5-aminomutase (MNXR2422_i), EC 5.4.3.8
   5-aminolevulinate <=> (S)-4-amino-5-oxopentanoic acid zwitterion  (intracellular)
   Genes: LOC100790574 or GSA1
   KEGG R02272

25. 7(1)-hydroxychlorophyllide-a,NADPH:oxygen 7(1)-oxidoreductase (MNXR60694_i), EC 1.14.13.122
   H(+) + 2 H2O + NADP(+) + chlorophyllide b <=> H(+) + dioxygen + NADPH + 71-hydroxychlorophyllide a  (intracellular)
   Genes: LOC100805998 or LOC100806298
   KEGG R08204

26. 7(1)-hydroxychlorophyllide-a:NAD+ oxidoreductase (MNXR60999_i), EC 1.1.1.294
   H(+) + NADH(2-) + chlorophyllide b <=> NAD(+) + 71-hydroxychlorophyllide a  (intracellular)
   Genes: NYC1_1 or NYC1_2 or LOC100797874
   KEGG R08914

27. 7(1)-hydroxychlorophyllide-a:NADP+ oxidoreductase (MNXR61000_i), EC 1.1.1.294
   H(+) + NADPH + chlorophyllide b <=> NADP(+) + 71-hydroxychlorophyllide a  (intracellular)
   Genes: NYC1_1 or NYC1_2 or LOC100797874
   KEGG R08915

28. 7(1)-hydroxychlorophyll-a:NADP+ oxidoreductase (MNXR61030_i), EC 1.1.1.294
   H(+) + chlorophyll b + NADPH <=> 71-hydroxychlorophyll a + NADP(+)  (intracellular)
   Genes: NYC1_1 or NYC1_2 or LOC100797874
   KEGG R09070

29. 7(1)-hydroxychlorophyll-a:NAD+ oxidoreductase (MNXR61029_i), EC 1.1.1.294
   H(+) + NADH(2-) + chlorophyll b <=> 71-hydroxychlorophyll a + NAD(+)  (intracellular)
   Genes: NYC1_1 or NYC1_2 or LOC100797874
   KEGG R09069

30. R09058 (MNXR61022_i)
   3 H(+) + H(+) + Geranylgeranyl diphosphate + 3 NADPH + Bacteriochlorophyllide a <=> diphosphate(3-) + bacteriochlorophyll a + 3 NADP(+)  (intracellular)
   Genes: LOC100779167 or LOC100787459 or LOC100779933 or LOC100787525 or LOC100814603
   KEGG R09058

31. R09057 (MNXR61021_i)
   3 H(+) + Bacteriochlorophyllide b + Geranylgeranyl diphosphate + 3 NADPH <=> diphosphate(3-) + 3 NADP(+) + Bacterio-chlorophyll b  (intracellular)
   Genes: LOC100779167 or LOC100787459 or LOC100779933 or LOC100787525 or LOC100814603
   KEGG R09057

32. protoheme IX farnesyltransferase (MNXR55622_i), EC 2.5.1.-
   H2O + heme b + Farnesyl diphosphate <=> diphosphate(3-) + ferroheme o  (intracellular)
   Genes: LOC100806314
   KEGG R07411

33. R07412 (MNXR2936_i)
   ferroheme o <=> heme a  (intracellular)
   Genes: LOC100784443 or LOC100786107
   KEGG R07412

34. L-glutamate:tRNA(Glu) ligase (AMP-forming) (MNXR48752_i), EC 6.1.1.17, 6.1.1.24
   ATP + L-glutamate + tRNA(Glu) <=> diphosphate(3-) + AMP + L-glutamyl-tRNA(Glu)  (intracellular)
   Genes: LOC100787983 or LOC100791298 or LOC100809656 or LOC100810730
   KEGG R05578

35. protoporphyrinogen IX:menaquinone oxidoreductase (MNXR61165_i), EC 1.3.5.3
   Protoporphyrin + 3 Menaquinol <=> protoporphyrinogen(2-) + 3 Menaquinone  (intracellular)
   Genes: LOC100810190 or HEMG
   KEGG R09489

36. Magnesium-protoporphyrin IX chelatase (MNXR55730_i), EC 6.6.1.1
   H2O + ATP + Mg(2+) + Protoporphyrin <=> 3 H(+) + ADP + phosphate + Mg-protoporphyrin  (intracellular)
   Genes: LOC100775919 or LOC100781940 or CHLI or LOC100806079 or LOC100816614
   KEGG R03877

37. R06268 (MNXR60055_i)
   H2O + an oxidized electron acceptor + magnesium-protoporphyrin IX 13-monomethyl ester <=> AH2 + 131-hydroxy-magnesium-protoporphyrin IX 13-monomethyl ester  (intracellular)
   Genes: LOC100805393
   KEGG R06268

38. R06269 (MNXR60056_i)
   AH2 + 131-oxo-magnesium-protoporphyrin IX 13-monomethyl ester <=> an oxidized electron acceptor + 131-hydroxy-magnesium-protoporphyrin IX 13-monomethyl ester  (intracellular)
   Genes: LOC100805393
   KEGG R06269

39. R06270 (MNXR60057_i)
   AH2 + divinyl protochlorophyllide a <=> an oxidized electron acceptor + 131-oxo-magnesium-protoporphyrin IX 13-monomethyl ester  (intracellular)
   Genes: LOC100805393
   KEGG R06270

40. protoheme ferro-lyase (protoporphyrin-forming) (MNXR55401_i), EC 4.99.1.1
   2 H(+) + heme b <=> Fe(2+) + Protoporphyrin  (intracellular)
   Genes: LOC100799066 or LOC100803481 or LOC100813423
   KEGG R00310

41. Hydroxymethylbilane hydro-lyase(cyclizing) (MNXR5287_i), EC 4.2.1.75
   H2O + uroporphyrinogen III(8-) <=> preuroporphyrinogen(8-)  (intracellular)
   Genes: LOC100776764 or LOC100808086
   KEGG R03165

42. porphobilinogen:(4-[2-carboxyethyl]-3-[carboxymethyl]pyrrol-2-yl)methyltransferase (hydrolysing) (MNXR2980_i), EC 2.5.1.61, 4.2.1.24, 4.3.1.8
   H2O + 4 porphobilinogen(1-) <=> 4 NH4(+) + preuroporphyrinogen(8-)  (intracellular)
   Genes: LOC100779132 or LOC100810357 or LOC100812733
   KEGG R00084

43. 5-aminolevulinate hydro-lyase (adding 5-aminolevulinate and cyclizing; porphobilinogen-forming) (MNXR4380_i), EC 4.2.1.24
   H(+) + 2 H2O + porphobilinogen(1-) <=> 2 5-aminolevulinate  (intracellular)
   Genes: HEMB
   KEGG R00036